A KEGG organism pathway
Organism: Brevibacillus borstelensis (Prokaryotes > Bacteria > Bacilli > Brevibacillus)
Projected from a reference pathway through KEGG orthologs, so not all of it need apply to this organism.
Only part of this genome's gene assignments is listed here.

[Reaction sequence 1 (genes listed for only part of it)]
(1) Phosphoenolpyruvate + D-Erythrose 4-phosphate => 2-Dehydro-3-deoxy-D-arabino-heptonate 7-phosphate. Reaction R01826.
(2) 2-Dehydro-3-deoxy-D-arabino-heptonate 7-phosphate => 3-Dehydroquinate. 2-Dehydro-3-deoxy-D-arabino-heptonate 7-phosphate <=> 3-Dehydroquinate + Orthophosphate (R03083, EC 4.2.3.4). Catalysed by 3-dehydroquinate synthase: aroB (RFB14_14595).
(3) 3-Dehydroquinate <=> 3-Dehydroshikimate. 3-Dehydroquinate <=> 3-Dehydroshikimate + H2O (R03084, EC 4.2.1.10). Catalysed by 3-dehydroquinate dehydratase II: aroQ (RFB14_15460).
(4) 3-Dehydroshikimate <=> Shikimate. Reaction R02413.
(5) Shikimate => Shikimate 3-phosphate. Reaction R02412.
(6) Shikimate 3-phosphate <=> 5-O-(1-Carboxyvinyl)-3-phosphoshikimate. Phosphoenolpyruvate + Shikimate 3-phosphate <=> Orthophosphate + 5-O-(1-Carboxyvinyl)-3-phosphoshikimate (R03460, EC 2.5.1.19). Catalysed by 3-phosphoshikimate 1-carboxyvinyltransferase: aroA (RFB14_14545).
(7) 5-O-(1-Carboxyvinyl)-3-phosphoshikimate => Chorismate. 5-O-(1-Carboxyvinyl)-3-phosphoshikimate <=> Chorismate + Orthophosphate (R01714, EC 4.2.3.5). Catalysed by chorismate synthase: aroC (RFB14_14600).

[Reaction sequence 2]
(1) Chorismate <=> Prephenate (R01715, EC 5.4.99.5). Catalysed by chorismate mutase: aroH (RFB14_14590).
(2) Prephenate => Phenylpyruvate. Prephenate <=> Phenylpyruvate + H2O + CO2 (R01373, EC 4.2.1.51). Catalysed by prephenate dehydratase: pheA (RFB14_17550).
(3) Phenylpyruvate <=> L-Phenylalanine. L-Phenylalanine + 2-Oxoglutarate <=> Phenylpyruvate + L-Glutamate (R00694, EC 2.6.1.9). Catalysed by histidinol-phosphate aminotransferase: hisC (RFB14_14555).

[Further reactions]
Chorismate => Anthranilate. Chorismate + Ammonia <=> Anthranilate + Pyruvate + H2O (R00985, EC 4.1.3.27). Catalysed by anthranilate synthase component I: trpE (RFB14_14585).
Chorismate => Anthranilate. Chorismate + L-Glutamine <=> Anthranilate + Pyruvate + L-Glutamate (R00986, EC 4.1.3.27). Catalysed by anthranilate synthase component I: trpE.
Anthranilate <=> N-(5-Phospho-D-ribosyl)anthranilate. N-(5-Phospho-D-ribosyl)anthranilate + Diphosphate <=> Anthranilate + 5-Phospho-alpha-D-ribose 1-diphosphate (R01073, EC 2.4.2.18). Catalysed by anthranilate phosphoribosyltransferase: trpD (RFB14_14580).
1-(2-Carboxyphenylamino)-1-deoxy-D-ribulose 5-phosphate <=> Indoleglycerol phosphate. 1-(2-Carboxyphenylamino)-1-deoxy-D-ribulose 5-phosphate <=> Indoleglycerol phosphate + CO2 + H2O (R03508, EC 4.1.1.48). Catalysed by indole-3-glycerol phosphate synthase: trpC (RFB14_14575).
Indoleglycerol phosphate <=> L-Tryptophan. L-Serine + Indoleglycerol phosphate <=> L-Tryptophan + D-Glyceraldehyde 3-phosphate + H2O (R02722, EC 4.2.1.20). Catalysed by tryptophan synthase alpha chain: trpA (RFB14_14560); tryptophan synthase beta chain: trpB (RFB14_14565).
3-(4-Hydroxyphenyl)pyruvate <=> L-Tyrosine. L-Tyrosine + 2-Oxoglutarate <=> 3-(4-Hydroxyphenyl)pyruvate + L-Glutamate (R00734, EC 2.6.1.9). Catalysed by histidinol-phosphate aminotransferase: hisC.
L-Arogenate => L-Phenylalanine. L-Arogenate <=> L-Phenylalanine + H2O + CO2 (R00691, EC 4.2.1.51). Catalysed by prephenate dehydratase: pheA.
Indoleglycerol phosphate <=> Indole. Indoleglycerol phosphate <=> Indole + D-Glyceraldehyde 3-phosphate (R02340, EC 4.2.1.20). Catalysed by tryptophan synthase alpha chain: trpA; tryptophan synthase beta chain: trpB.
Indole => L-Tryptophan. L-Serine + Indole <=> L-Tryptophan + H2O (R00674, EC 4.2.1.20). Catalysed by tryptophan synthase alpha chain: trpA; tryptophan synthase beta chain: trpB.

Name of this pathway: Phenylalanine, tyrosine and tryptophan biosynthesis - Brevibacillus borstelensis
KEGG pathway bbor00400
Class: Metabolism > Amino acid metabolism

[Modules complete in this genome]
Shikimate pathway, phosphoenolpyruvate + erythrose-4P => chorismate (M00022)
